Spermidine biosynthesis in Burkholderia pseudomallei 1026b

Class: Amine and polyamine biosynthesis. Proteins placed by automatic annotation (unreviewed entries).

Sub-pathway: spermidine from putrescine
Step 1 of 1: spermidine synthase (EC 2.5.1.16). Genes: speE (BP1026B_I0355, A0A0H3HGF2)
  S-adenosyl 3-(methylsulfanyl)propylamine + putrescine = S-methyl-5'-thioadenosine + spermidine + H(+) [RHEA:12721]
